# Carbohydrate metabolism > sucrose metabolism

Organism: Zostera marina
Source: MapMan bin assignment (PLAZA 5.0)

Carbohydrate metabolism > sucrose metabolism > triose-phosphate translocation (1):
- Zosma05g25620

Carbohydrate metabolism > sucrose metabolism > biosynthesis (19):
Zosma02g05300, Zosma02g13290, Zosma02g18770, Zosma03g06930, Zosma03g20670, Zosma03g23517, Zosma03g27870, Zosma04g23850, Zosma04g25170, Zosma04g25180, Zosma05g00800, Zosma05g04890, Zosma05g10490, Zosma05g19190, Zosma05g28210, Zosma06g02270, Zosma06g02560, Zosma06g11450, Zosma06g14860

Carbohydrate metabolism > sucrose metabolism > translocation (1):
Zosma03g24650

Carbohydrate metabolism > sucrose metabolism > degradation (26):
Zosma01g05140, Zosma01g19580, Zosma01g26670, Zosma01g36990, Zosma02g01840, Zosma02g01990, Zosma02g04890, Zosma02g06400, Zosma02g15040, Zosma02g20080, Zosma02g25910, Zosma03g11150, Zosma03g17910, Zosma03g28150, Zosma03g34120, Zosma04g07920, Zosma04g14260, Zosma04g24430, Zosma05g00730, Zosma05g11460, Zosma05g13110, Zosma06g02960, Zosma06g05660, Zosma06g10520, Zosma06g17360,
Zosma06g21630

Carbohydrate metabolism > sucrose metabolism > regulation of sucrose/starch partitioning (2):
Zosma04g25590, Zosma01g17220

Identifier: 3.1
Parent bin: Carbohydrate metabolism
Child terms with annotated genes: Carbohydrate metabolism > sucrose metabolism > triose-phosphate translocation (1); Carbohydrate metabolism > sucrose metabolism > biosynthesis (19); Carbohydrate metabolism > sucrose metabolism > translocation (1); Carbohydrate metabolism > sucrose metabolism > degradation (26); Carbohydrate metabolism > sucrose metabolism > regulation of sucrose/starch partitioning (2)
